One subsystem of 10089 (GEMsforTrophicLevels), a genome-scale metabolic model of Mus caroli: 74 reactions and 55 genes.

1. HMR 2472, EC 1.14.19.-
   H+ + linolenoyl-CoA + NADPH + O2 => (6Z,9Z,12Z,15Z)-octadecatetraenoyl-CoA + 2 H2O + NADP+  (cytosol)
   Genes: Fads3 [MGP_CAROLIEiJ_G0022679] or Fads2 [MGP_CAROLIEiJ_G0022680] or Fads1 [MGP_CAROLIEiJ_G0022681]

2. HMR_2475, EC 2.3.1.199
   (6Z,9Z,12Z,15Z)-octadecatetraenoyl-CoA + H+ + malonyl-CoA => 3-keto-eicosa-8,11,14,17-all-cis-tetraenoyl-CoA + CO2 + CoA  (cytosol)
   Genes: Elovl2 [MGP_CAROLIEiJ_G0018456] or Elovl7 [MGP_CAROLIEiJ_G0018879] or Elovl3 [MGP_CAROLIEiJ_G0023028] or Elovl6 [MGP_CAROLIEiJ_G0025623] or Elovl1 [MGP_CAROLIEiJ_G0026374] or Elovl5 [MGP_CAROLIEiJ_G0032457] or Elovl4 [MGP_CAROLIEiJ_G0032488]
   Evidence: PMID 10970790

3. HMR_2478, EC 1.1.1.330
   3-keto-eicosa-8,11,14,17-all-cis-tetraenoyl-CoA + H+ + NADPH => 3(S)-hydroxy-all-cis-8,11,14,17-eicosatetraenoyl-CoA + NADP+  (cytosol)
   Genes: MGP_CAROLIEiJ_G0023996
   Evidence: PMID 10970790

4. HMR_2480, EC 4.2.1.134
   3(S)-hydroxy-all-cis-8,11,14,17-eicosatetraenoyl-CoA => eicosa-(2E,8Z,11Z,14Z,17Z)-pentaenoyl-CoA + H2O  (cytosol)
   Genes: Higd2a [MGP_CAROLIEiJ_G0018539] or Hacd2 [MGP_CAROLIEiJ_G0020699] or Hacd1 [MGP_CAROLIEiJ_G0023189] or Hacd4 [MGP_CAROLIEiJ_G0026140] or Hacd3 [MGP_CAROLIEiJ_G0032350]
   Evidence: PMID 10970790

5. HMR_2482, EC 1.3.1.93
   eicosa-(2E,8Z,11Z,14Z,17Z)-pentaenoyl-CoA + H+ + NADPH => (8Z,11Z,14Z,17Z)-eicosatetraenoyl-CoA + NADP+  (cytosol)
   Genes: Tecrl [MGP_CAROLIEiJ_G0027334] or Tecr [MGP_CAROLIEiJ_G0031272]
   Evidence: PMID 10970790

6. HMR 2484, EC 1.14.19.-
   (8Z,11Z,14Z,17Z)-eicosatetraenoyl-CoA + H+ + NADPH + O2 => (5Z,8Z,11Z,14Z,17Z)-eicosapentaenoyl-CoA + 2 H2O + NADP+  (cytosol)
   Genes: Fads3 [MGP_CAROLIEiJ_G0022679] or Fads2 [MGP_CAROLIEiJ_G0022680] or Fads1 [MGP_CAROLIEiJ_G0022681]

7. HMR_2486, EC 2.3.1.199
   (5Z,8Z,11Z,14Z,17Z)-eicosapentaenoyl-CoA + H+ + malonyl-CoA => 3-oxo-docosa-7,10,13,16,19-all-cis-pentaenoyl-CoA + CO2 + CoA  (cytosol)
   Genes: Elovl2 [MGP_CAROLIEiJ_G0018456] or Elovl7 [MGP_CAROLIEiJ_G0018879] or Elovl3 [MGP_CAROLIEiJ_G0023028] or Elovl6 [MGP_CAROLIEiJ_G0025623] or Elovl1 [MGP_CAROLIEiJ_G0026374] or Elovl5 [MGP_CAROLIEiJ_G0032457] or Elovl4 [MGP_CAROLIEiJ_G0032488]
   Evidence: PMID 10970790

8. HMR_2489, EC 1.1.1.330
   3-oxo-docosa-7,10,13,16,19-all-cis-pentaenoyl-CoA + H+ + NADPH => 3(S)-hydroxy-docosa-7,10,13,16,19-all-cis-pentaenoyl-CoA + NADP+  (cytosol)
   Genes: MGP_CAROLIEiJ_G0023996
   Evidence: PMID 10970790

9. HMR_2491, EC 4.2.1.134
   3(S)-hydroxy-docosa-7,10,13,16,19-all-cis-pentaenoyl-CoA => 2-trans-7,10,13,16,19-all-cis-docosahexaenoyl-CoA + H2O  (cytosol)
   Genes: Higd2a [MGP_CAROLIEiJ_G0018539] or Hacd2 [MGP_CAROLIEiJ_G0020699] or Hacd1 [MGP_CAROLIEiJ_G0023189] or Hacd4 [MGP_CAROLIEiJ_G0026140] or Hacd3 [MGP_CAROLIEiJ_G0032350]
   Evidence: PMID 10970790

10. HMR_2493, EC 1.3.1.93
   2-trans-7,10,13,16,19-all-cis-docosahexaenoyl-CoA + H+ + NADPH => (7Z,10Z,13Z,16Z,19Z)-docosapentaenoyl-CoA + NADP+  (cytosol)
   Genes: Tecrl [MGP_CAROLIEiJ_G0027334] or Tecr [MGP_CAROLIEiJ_G0031272]
   Evidence: PMID 10970790

11. HMR 2495
   (7Z,10Z,13Z,16Z,19Z)-docosapentaenoyl-CoA + H+ + NADPH + O2 => (4Z,7Z,10Z,13Z,16Z,19Z)-docosahexaenoyl-CoA + 2 H2O + NADP+  (cytosol)

12. HMR_2497, EC 2.3.1.199
   (7Z,10Z,13Z,16Z,19Z)-docosapentaenoyl-CoA + H+ + malonyl-CoA => 3-oxo-tetracosa-9,12,15,18,21-all-cis-pentaenoyl-CoA + CO2 + CoA  (cytosol)
   Genes: Elovl2 [MGP_CAROLIEiJ_G0018456] or Elovl7 [MGP_CAROLIEiJ_G0018879] or Elovl3 [MGP_CAROLIEiJ_G0023028] or Elovl6 [MGP_CAROLIEiJ_G0025623] or Elovl1 [MGP_CAROLIEiJ_G0026374] or Elovl5 [MGP_CAROLIEiJ_G0032457] or Elovl4 [MGP_CAROLIEiJ_G0032488]
   Evidence: PMID 10970790

13. HMR_2499, EC 1.1.1.330
   3-oxo-tetracosa-9,12,15,18,21-all-cis-pentaenoyl-CoA + H+ + NADPH => 3(S)-hydroxy-tetracosa-9,12,15,18,21-all-cis-pentaenoyl-CoA + NADP+  (cytosol)
   Genes: MGP_CAROLIEiJ_G0023996
   Evidence: PMID 10970790

14. HMR_2501, EC 4.2.1.134
   3(S)-hydroxy-tetracosa-9,12,15,18,21-all-cis-pentaenoyl-CoA => 2-trans-9,12,15,18,21-all-cis-tetracosahexaenoyl-CoA + H2O  (cytosol)
   Genes: Higd2a [MGP_CAROLIEiJ_G0018539] or Hacd2 [MGP_CAROLIEiJ_G0020699] or Hacd1 [MGP_CAROLIEiJ_G0023189] or Hacd4 [MGP_CAROLIEiJ_G0026140] or Hacd3 [MGP_CAROLIEiJ_G0032350]
   Evidence: PMID 10970790

15. HMR_2503, EC 1.3.1.93
   2-trans-9,12,15,18,21-all-cis-tetracosahexaenoyl-CoA + H+ + NADPH => (9Z,12Z,15Z,18Z,21Z)-tetracosapentaenoyl-CoA + NADP+  (cytosol)
   Genes: Tecrl [MGP_CAROLIEiJ_G0027334] or Tecr [MGP_CAROLIEiJ_G0031272]
   Evidence: PMID 10970790

16. HMR_2505, EC 1.14.19.3
   (9Z,12Z,15Z,18Z,21Z)-tetracosapentaenoyl-CoA + H+ + NADH + O2 => (6Z,9Z,12Z,15Z,18Z,21Z)-tetracosahexaenoyl-CoA + 2 H2O + NAD+  (cytosol)
   Genes: Fads3 [MGP_CAROLIEiJ_G0022679] or Fads2 [MGP_CAROLIEiJ_G0022680] or Fads1 [MGP_CAROLIEiJ_G0022681]

17. HMR_2515, EC 2.3.1.199
   (8Z,11Z,14Z,17Z)-eicosatetraenoyl-CoA + H+ + malonyl-CoA => 3-oxo-docosa-10,13,16,19-all-cis-tetraenoyl-CoA + CO2 + CoA  (cytosol)
   Genes: Elovl2 [MGP_CAROLIEiJ_G0018456] or Elovl7 [MGP_CAROLIEiJ_G0018879] or Elovl3 [MGP_CAROLIEiJ_G0023028] or Elovl6 [MGP_CAROLIEiJ_G0025623] or Elovl1 [MGP_CAROLIEiJ_G0026374] or Elovl5 [MGP_CAROLIEiJ_G0032457] or Elovl4 [MGP_CAROLIEiJ_G0032488]
   Evidence: PMID 10970790

18. HMR_2516, EC 1.1.1.330
   3-oxo-docosa-10,13,16,19-all-cis-tetraenoyl-CoA + H+ + NADPH => 3(S)-hydroxy-docosa-10,13,16,19-all-cis-tetraenoyl-CoA + NADP+  (cytosol)
   Genes: MGP_CAROLIEiJ_G0023996
   Evidence: PMID 10970790

19. HMR_2518, EC 4.2.1.134
   3(S)-hydroxy-docosa-10,13,16,19-all-cis-tetraenoyl-CoA => H2O + trans,cis,cis,cis,cis-2,10,13,16,19-docosapentaenoyl-CoA  (cytosol)
   Genes: Higd2a [MGP_CAROLIEiJ_G0018539] or Hacd2 [MGP_CAROLIEiJ_G0020699] or Hacd1 [MGP_CAROLIEiJ_G0023189] or Hacd4 [MGP_CAROLIEiJ_G0026140] or Hacd3 [MGP_CAROLIEiJ_G0032350]
   Evidence: PMID 10970790

20. HMR_2520, EC 1.3.1.93
   H+ + NADPH + trans,cis,cis,cis,cis-2,10,13,16,19-docosapentaenoyl-CoA => 10,13,16,19-docosatetraenoyl-CoA + NADP+  (cytosol)
   Genes: Tecrl [MGP_CAROLIEiJ_G0027334] or Tecr [MGP_CAROLIEiJ_G0031272]
   Evidence: PMID 10970790

21. HMR_2522, EC 2.3.1.199
   10,13,16,19-docosatetraenoyl-CoA + H+ + malonyl-CoA => 3-oxo-tetracosa-12,15,18,21-all-cis-tetraenoyl-CoA + CO2 + CoA  (cytosol)
   Genes: Elovl2 [MGP_CAROLIEiJ_G0018456] or Elovl7 [MGP_CAROLIEiJ_G0018879] or Elovl3 [MGP_CAROLIEiJ_G0023028] or Elovl6 [MGP_CAROLIEiJ_G0025623] or Elovl1 [MGP_CAROLIEiJ_G0026374] or Elovl5 [MGP_CAROLIEiJ_G0032457] or Elovl4 [MGP_CAROLIEiJ_G0032488]
   Evidence: PMID 10970790

22. HMR_2524, EC 1.1.1.330
   3-oxo-tetracosa-12,15,18,21-all-cis-tetraenoyl-CoA + H+ + NADPH => 3(S)-hydroxy-tetracosa-12,15,18,21-all-cis-tetraenoyl-CoA + NADP+  (cytosol)
   Genes: MGP_CAROLIEiJ_G0023996
   Evidence: PMID 10970790

23. HMR_2526, EC 4.2.1.134
   3(S)-hydroxy-tetracosa-12,15,18,21-all-cis-tetraenoyl-CoA => H2O + trans,cis,cis,cis,cis-2,12,15,18,21-tetracosapentaenoyl-CoA  (cytosol)
   Genes: Higd2a [MGP_CAROLIEiJ_G0018539] or Hacd2 [MGP_CAROLIEiJ_G0020699] or Hacd1 [MGP_CAROLIEiJ_G0023189] or Hacd4 [MGP_CAROLIEiJ_G0026140] or Hacd3 [MGP_CAROLIEiJ_G0032350]
   Evidence: PMID 10970790

24. HMR_2528, EC 1.3.1.93
   H+ + NADPH + trans,cis,cis,cis,cis-2,12,15,18,21-tetracosapentaenoyl-CoA => 12,15,18,21-tetracosatetraenoyl-CoA + NADP+  (cytosol)
   Genes: Tecrl [MGP_CAROLIEiJ_G0027334] or Tecr [MGP_CAROLIEiJ_G0031272]
   Evidence: PMID 10970790

25. HMR_2510, EC 1.3.3.6
   (6Z,9Z,12Z,15Z,18Z,21Z)-tetracosahexaenoyl-CoA + O2 => delta2-THA-CoA + H2O2  (peroxisome)
   Genes: Acox1 [MGP_CAROLIEiJ_G0017434] or Acox3 [MGP_CAROLIEiJ_G0027149]
   Evidence: PMID 11734209

26. HMR_2511, EC 4.2.1.17
   delta2-THA-CoA + H2O => 3-hydroxy-THA-CoA  (peroxisome)
   Genes: (LOC110307920 [MGP_CAROLIEiJ_G0018426] or LOC110308239 [MGP_CAROLIEiJ_G0018427]) and Ehhadh [MGP_CAROLIEiJ_G0020596] and MGP_CAROLIEiJ_G0021183 and Hadha [MGP_CAROLIEiJ_G0027052]
   Evidence: PMID 11734209

27. HMR_2512, EC 1.1.1.35, 1.1.1.211
   3-hydroxy-THA-CoA + NAD+ => 3-keto-THA-CoA + H+ + NADH  (peroxisome)
   Genes: (LOC110301257 [MGP_CAROLIEiJ_G0032794] or LOC110301085 [MGP_CAROLIEiJ_G0032799]) and Ehhadh [MGP_CAROLIEiJ_G0020596] and Hsd17b4 [MGP_CAROLIEiJ_G0022266]
   Evidence: PMID 11734209

28. HMR_2513, EC 2.3.1.16
   3-keto-THA-CoA + CoA => (4Z,7Z,10Z,13Z,16Z,19Z)-docosahexaenoyl-CoA + acetyl-CoA  (peroxisome)
   Genes: (LOC110301257 [MGP_CAROLIEiJ_G0032794] or LOC110301085 [MGP_CAROLIEiJ_G0032799]) and MGP_CAROLIEiJ_G0022401
   Evidence: PMID 11734209

29. Very-Long-Chain 3-Oxoacyl Coenzyme A Synthase, EC 2.3.1.199
   H+ + linolenoyl-CoA + malonyl-CoA => 3-oxoeicosa-cis,cis,cis-11,14,17-trienoyl-CoA + CO2 + CoA  (cytosol)
   Genes: Elovl2 [MGP_CAROLIEiJ_G0018456] or Elovl7 [MGP_CAROLIEiJ_G0018879] or Elovl3 [MGP_CAROLIEiJ_G0023028] or Elovl6 [MGP_CAROLIEiJ_G0025623] or Elovl1 [MGP_CAROLIEiJ_G0026374] or Elovl5 [MGP_CAROLIEiJ_G0032457] or Elovl4 [MGP_CAROLIEiJ_G0032488]
   Evidence: PMID 10970790

30. Very-Long-Chain 3-Oxoacyl Coenzyme A Reductase, EC 1.1.1.330
   3-oxoeicosa-cis,cis,cis-11,14,17-trienoyl-CoA + H+ + NADPH => (3S)-hydroxy-eicosa-cis,cis,cis-11,14,17-trienoyl-CoA + NADP+  (cytosol)
   Genes: MGP_CAROLIEiJ_G0023996
   Evidence: PMID 10970790

31. Very-Long-Chain (3R)-3-Hydroxyacyl Coenzyme A Dehydratase, EC 4.2.1.134
   (3S)-hydroxy-eicosa-cis,cis,cis-11,14,17-trienoyl-CoA => H2O + trans,cis,cis,cis-2,11,14,17-eicosatetraenoyl-CoA  (cytosol)
   Genes: Higd2a [MGP_CAROLIEiJ_G0018539] or Hacd2 [MGP_CAROLIEiJ_G0020699] or Hacd1 [MGP_CAROLIEiJ_G0023189] or Hacd4 [MGP_CAROLIEiJ_G0026140] or Hacd3 [MGP_CAROLIEiJ_G0032350]
   Evidence: PMID 10970790

32. Very-Long-Chain Enoyl Coenzyme A Reductase, EC 1.3.1.93
   H+ + NADPH + trans,cis,cis,cis-2,11,14,17-eicosatetraenoyl-CoA => (11Z,14Z,17Z)-eicosatrienoyl-CoA + NADP+  (cytosol)
   Genes: Tecrl [MGP_CAROLIEiJ_G0027334] or Tecr [MGP_CAROLIEiJ_G0031272]
   Evidence: PMID 10970790

33. Very-Long-Chain 3-Oxoacyl Coenzyme A Synthase, EC 2.3.1.199
   (11Z,14Z,17Z)-eicosatrienoyl-CoA + H+ + malonyl-CoA => 3-oxo-docosa-13,16,19-all-cis-trienoyl-CoA + CO2 + CoA  (cytosol)
   Genes: Elovl2 [MGP_CAROLIEiJ_G0018456] or Elovl7 [MGP_CAROLIEiJ_G0018879] or Elovl3 [MGP_CAROLIEiJ_G0023028] or Elovl6 [MGP_CAROLIEiJ_G0025623] or Elovl1 [MGP_CAROLIEiJ_G0026374] or Elovl5 [MGP_CAROLIEiJ_G0032457] or Elovl4 [MGP_CAROLIEiJ_G0032488]
   Evidence: PMID 10970790

34. Very-Long-Chain 3-Oxoacyl Coenzyme A Reductase, EC 1.1.1.330
   3-oxo-docosa-13,16,19-all-cis-trienoyl-CoA + H+ + NADPH => 3(S)-hydroxy-docosa-13,16,19-all-cis-trienoyl-CoA + NADP+  (cytosol)
   Genes: MGP_CAROLIEiJ_G0023996
   Evidence: PMID 10970790

35. Very-Long-Chain (3R)-3-Hydroxyacyl Coenzyme A Dehydratase, EC 4.2.1.134
   3(S)-hydroxy-docosa-13,16,19-all-cis-trienoyl-CoA => H2O + trans,cis,cis,cis-2,13,16,19-docosatetraenoyl-CoA  (cytosol)
   Genes: Higd2a [MGP_CAROLIEiJ_G0018539] or Hacd2 [MGP_CAROLIEiJ_G0020699] or Hacd1 [MGP_CAROLIEiJ_G0023189] or Hacd4 [MGP_CAROLIEiJ_G0026140] or Hacd3 [MGP_CAROLIEiJ_G0032350]
   Evidence: PMID 10970790

36. Very-Long-Chain Enoyl Coenzyme A Reductase, EC 1.3.1.93
   H+ + NADPH + trans,cis,cis,cis-2,13,16,19-docosatetraenoyl-CoA => 13,16,19-docosatrienoyl-CoA + NADP+  (cytosol)
   Genes: Tecrl [MGP_CAROLIEiJ_G0027334] or Tecr [MGP_CAROLIEiJ_G0031272]
   Evidence: PMID 10970790

37. HMR_2544, EC 1.13.11.34
   EPA + O2 => 5(S)-HpEPE  (cytosol)
   Genes: Alox5 [MGP_CAROLIEiJ_G0028770]
   Evidence: PMID 10617998

38. HMR_2545
   5(S)-HEPE + H2O <=> 5(S)-HpEPE + 2 H+  (cytosol)
   Evidence: PMID 6330066

39. HMR_2549
   5(S)-HpEPE <=> H2O + leukotriene A5  (cytosol)
   Evidence: PMID 8847485

40. HMR_2550
   H2O + leukotriene A5 => 5,12-dihydroxy-(6E)-LTB5  (cytosol)
   Evidence: PMID 8847485

41. HMR_2551, EC 3.3.2.6
   H2O + leukotriene A5 <=> leukotriene B5  (cytosol)
   Genes: Lta4h [MGP_CAROLIEiJ_G0015731]
   Evidence: PMID 6330066, 6096400

42. HMR_2553, EC 1.14.13.30
   H+ + leukotriene B5 + NADPH + O2 => 20-hydroxy-LTB5 + H2O + NADP+  (cytosol)
   Genes: Cyp4f22 [MGP_CAROLIEiJ_G0021385] or LOC110312354 [MGP_CAROLIEiJ_G0021386] or MGP_CAROLIEiJ_G0021387 or MGP_CAROLIEiJ_G0021388 or MGP_CAROLIEiJ_G0021389 or LOC110312471 [MGP_CAROLIEiJ_G0021390] or LOC110312365 [MGP_CAROLIEiJ_G0021395] or LOC110312367 [MGP_CAROLIEiJ_G0021396] or MGP_CAROLIEiJ_G0026310 or LOC110299801 [MGP_CAROLIEiJ_G0031206]
   Evidence: PMID 8847485

43. HMR_2546, EC 1.1.1.184
   5(S)-HEPE + NADP+ <=> 5-oxo-EPE + H+ + NADPH  (cytosol)
   Genes: LOC110309271 [MGP_CAROLIEiJ_G0019291] or LOC110311495 [MGP_CAROLIEiJ_G0020980] or Cbr3 [MGP_CAROLIEiJ_G0020981]
   Evidence: PMID 8847485

44. HMR_2548, EC 1.1.1.184
   5(S)-HEPE + NADP+ <=> 5-oxo-EPE + H+ + NADPH  (peroxisome)
   Genes: LOC110309271 [MGP_CAROLIEiJ_G0019291] or LOC110311495 [MGP_CAROLIEiJ_G0020980] or Cbr3 [MGP_CAROLIEiJ_G0020981]
   Evidence: PMID 8847485

45. HMR_2555, EC 1.14.13.30
   H+ + leukotriene B5 + NADPH + O2 => 20-hydroxy-LTB5 + H2O + NADP+  (endoplasmic reticulum)
   Genes: Cyp4f22 [MGP_CAROLIEiJ_G0021385] or LOC110312354 [MGP_CAROLIEiJ_G0021386] or MGP_CAROLIEiJ_G0021387 or MGP_CAROLIEiJ_G0021388 or MGP_CAROLIEiJ_G0021389 or LOC110312471 [MGP_CAROLIEiJ_G0021390] or LOC110312365 [MGP_CAROLIEiJ_G0021395] or LOC110312367 [MGP_CAROLIEiJ_G0021396] or MGP_CAROLIEiJ_G0026310 or LOC110299801 [MGP_CAROLIEiJ_G0031206]
   Evidence: PMID 8847485

46. HMR_2556, EC 2.3.2.2
   H2O + leukotriene C5 <=> glutamate + leukotriene D5  (cytosol)
   Genes: Ggt1 [MGP_CAROLIEiJ_G0015443] or Ggt5 [MGP_CAROLIEiJ_G0015444] or Ggt6 [MGP_CAROLIEiJ_G0016673] or Ggt7 [MGP_CAROLIEiJ_G0024529]
   Evidence: PMID 6096400, 6330066

47. HMR_2557, EC 1.14.99.1
   EPA + O2 => 15(R)-HpEPE  (cytosol)
   Genes: LOC110292340 [MGP_CAROLIEiJ_G0014685] or Ptgs1 [MGP_CAROLIEiJ_G0023490]
   Evidence: PMID 11034610

48. HMR 2558
   15(R)-HpEPE => 15(S)-HpEPE  (cytosol)

49. HMR_2559
   15(S)-HEPE + H2O <=> 15(S)-HpEPE + 2 H+  (cytosol)
   Evidence: PMID 11034610

50. HMR 2560
   15(R)-HEPE + H2O <=> 15(R)-HpEPE + 2 H+  (cytosol)

51. HMR_2561, EC 1.13.11.34
   15(R)-HEPE + O2 => 5(S),6(S)-epoxy-15(R)-HEPE + H2O  (cytosol)
   Genes: Alox5 [MGP_CAROLIEiJ_G0028770]

52. HMR_2562, EC 3.3.2.9, 3.3.2.10
   5(S),6(S)-epoxy-15(R)-HEPE + H2O => 15-epi-lipoxin B5  (cytosol)
   Genes: Ephx1 [MGP_CAROLIEiJ_G0014988] or Ephx2 [MGP_CAROLIEiJ_G0019435]
   Evidence: PMID 11034610

53. HMR_2563, EC 3.3.2.9, 3.3.2.10
   5(S),6(S)-epoxy-15(R)-HEPE + H2O => 15-epi-lipoxin A5  (cytosol)
   Genes: Ephx1 [MGP_CAROLIEiJ_G0014988] or Ephx2 [MGP_CAROLIEiJ_G0019435]
   Evidence: PMID 11034610

54. HMR_2565, EC 1.13.11.34
   EPA + O2 => 5(S)-HpEPE  (nucleus)
   Genes: Alox5 [MGP_CAROLIEiJ_G0028770]
   Evidence: PMID 10617998

55. HMR_2566, EC 1.14.99.1
   EPA + O2 => 15(R)-HpEPE  (nucleus)
   Genes: LOC110292340 [MGP_CAROLIEiJ_G0014685] or Ptgs1 [MGP_CAROLIEiJ_G0023490]
   Evidence: PMID 11034610

56. HMR_2567
   15(R)-HEPE + H2O <=> 15(R)-HpEPE + 2 H+  (nucleus)

57. HMR_2568, EC 1.13.11.34
   15(R)-HEPE + O2 => 5(S),6(S)-epoxy-15(R)-HEPE + H2O  (nucleus)
   Genes: Alox5 [MGP_CAROLIEiJ_G0028770]
   Evidence: PMID 11034610

58. HMR_2570, EC 1.14.99.1
   EPA + O2 => 15(R)-HpEPE  (endoplasmic reticulum)
   Genes: LOC110292340 [MGP_CAROLIEiJ_G0014685] or Ptgs1 [MGP_CAROLIEiJ_G0023490]
   Evidence: PMID 11034610

59. HMR 2571
   15(R)-HEPE + H2O <=> 15(R)-HpEPE + 2 H+  (endoplasmic reticulum)

60. HMR_2572, EC 1.13.11.34
   15(R)-HEPE + O2 => 5(S),6(S)-epoxy-15(R)-HEPE + H2O  (endoplasmic reticulum)
   Genes: Alox5 [MGP_CAROLIEiJ_G0028770]
   Evidence: PMID 11034610

61. HMR_2573, EC 3.3.2.9, 3.3.2.10
   5(S),6(S)-epoxy-15(R)-HEPE + H2O => 15-epi-lipoxin A5  (endoplasmic reticulum)
   Genes: Ephx1 [MGP_CAROLIEiJ_G0014988] or Ephx2 [MGP_CAROLIEiJ_G0019435]
   Evidence: PMID 11034610

62. HMR_2574, EC 3.3.2.9, 3.3.2.10
   5(S),6(S)-epoxy-15(R)-HEPE + H2O => 15-epi-lipoxin B5  (endoplasmic reticulum)
   Genes: Ephx1 [MGP_CAROLIEiJ_G0014988] or Ephx2 [MGP_CAROLIEiJ_G0019435]
   Evidence: PMID 11034610

63. HMR_2576, EC 1.14.99.1
   EPA + O2 => 15(R)-HpEPE  (peroxisome)
   Genes: LOC110292340 [MGP_CAROLIEiJ_G0014685] or Ptgs1 [MGP_CAROLIEiJ_G0023490]
   Evidence: PMID 11034610

64. HMR_2577
   15(R)-HEPE + H2O <=> 15(R)-HpEPE + 2 H+  (peroxisome)

65. HMR_2578, EC 1.13.11.34
   15(R)-HEPE + O2 => 5(S),6(S)-epoxy-15(R)-HEPE + H2O  (peroxisome)
   Genes: Alox5 [MGP_CAROLIEiJ_G0028770]

66. HMR_2579, EC 3.3.2.9, 3.3.2.10
   5(S),6(S)-epoxy-15(R)-HEPE + H2O => 15-epi-lipoxin A5  (peroxisome)
   Genes: Ephx1 [MGP_CAROLIEiJ_G0014988] or Ephx2 [MGP_CAROLIEiJ_G0019435]
   Evidence: PMID 11034610

67. HMR_2580, EC 3.3.2.9, 3.3.2.10
   5(S),6(S)-epoxy-15(R)-HEPE + H2O => 15-epi-lipoxin B5  (peroxisome)
   Genes: Ephx1 [MGP_CAROLIEiJ_G0014988] or Ephx2 [MGP_CAROLIEiJ_G0019435]
   Evidence: PMID 11034610

68. Prostaglandin-Endoperoxide Synthase, EC 1.14.99.1
   EPA + H+ + NADPH + 2 O2 => H2O + NADP+ + PGH3  (cytosol)
   Genes: LOC110292340 [MGP_CAROLIEiJ_G0014685] or Ptgs1 [MGP_CAROLIEiJ_G0023490] or Tbcb [MGP_CAROLIEiJ_G0029506]

69. HMR_2583, EC 5.3.99.3
   PGH3 <=> prostaglandin E3  (cytosol)
   Genes: Ptges [MGP_CAROLIEiJ_G0023403] or Ptges2 [MGP_CAROLIEiJ_G0023433]
   Evidence: PMID 12234478

70. HMR_2582, EC 1.14.99.1
   EPA + H+ + NADPH + 2 O2 => H2O + NADP+ + PGH3  (nucleus)
   Genes: LOC110292340 [MGP_CAROLIEiJ_G0014685] or Ptgs1 [MGP_CAROLIEiJ_G0023490] or Tbcb [MGP_CAROLIEiJ_G0029506]

71. HMR_2584, EC 5.3.99.3
   PGH3 <=> prostaglandin E3  (nucleus)
   Genes: Ptges [MGP_CAROLIEiJ_G0023403] or Ptges2 [MGP_CAROLIEiJ_G0023433]
   Evidence: PMID 12234478

72. HMR_2586, EC 1.13.11.34
   (18R)-HEPE + O2 => 5,6-epoxy,(18R)-HEPE + H2O  (cytosol)
   Genes: Alox5 [MGP_CAROLIEiJ_G0028770]

73. HMR_2587
   5,12,18R-TriHEPE <=> 5,6-epoxy,(18R)-HEPE + H2O  (cytosol)
   Evidence: PMID 11034610

74. HMR_2588, EC 1.13.11.34
   (18R)-hydroxy-(5Z,8Z,11Z,14Z,16E)-eicosapentaenoic acid + O2 <=> 5,6-epoxy,(18R)-HEPE + H2O  (cytosol)
   Genes: Alox5 [MGP_CAROLIEiJ_G0028770]
   Evidence: PMID 11034610

Genes: Fads3, Fads2, Fads1, Elovl2, Elovl7, Elovl3, Elovl6, Elovl1, Elovl5, Elovl4, MGP_CAROLIEiJ_G0023996, Higd2a, Hacd2, Hacd1, Hacd4, Hacd3, Tecrl, Tecr, Acox1, Acox3, LOC110307920, LOC110308239, Ehhadh, MGP_CAROLIEiJ_G0021183, Hadha, LOC110301257, LOC110301085, Hsd17b4, MGP_CAROLIEiJ_G0022401, Alox5, LOC110309271, LOC110311495, Cbr3, Lta4h, Cyp4f22, LOC110312354, MGP_CAROLIEiJ_G0021387, MGP_CAROLIEiJ_G0021388, MGP_CAROLIEiJ_G0021389, LOC110312471, LOC110312365, LOC110312367, MGP_CAROLIEiJ_G0026310, LOC110299801, Ggt1, Ggt5, Ggt6, Ggt7, LOC110292340, Ptgs1, Ephx1, Ephx2, Tbcb, Ptges, Ptges2

Subsystem: Omega-3 fatty acid metabolism